# Peaxi162Scf00084g00135 targets

Organism: Petunia axillaris
Source: PlantRegMap
Method: promoter scan with the factor's binding motif, no further support

Genes with the motif in their promoter (309):
Peaxi162Scf00243g00093 Peaxi162Scf00038g01031 Peaxi162Scf00065g10111 Peaxi162Scf00011g00636 Peaxi162Scf00324g00718 Peaxi162Scf00408g00226 Peaxi162Scf00535g00312 Peaxi162Scf00185g00039 Peaxi162Scf00299g00233 Peaxi162Scf00074g01331 Peaxi162Scf00065g00099 Peaxi162Scf00694g00319 Peaxi162Scf00105g00614 Peaxi162Scf01162t00031 Peaxi162Scf00960g00120 Peaxi162Scf00446g00611 Peaxi162Scf00217g00711 Peaxi162Scf00795g00610 Peaxi162Scf00138g00119 Peaxi162Scf00105g01445 Peaxi162Scf00090g02114 Peaxi162Scf00231g10125 Peaxi162Scf00016g00211 Peaxi162Scf00315g00049 Peaxi162Scf00160g00529
Peaxi162Scf00064g01630 Peaxi162Scf00390g00729 Peaxi162Scf00345g00023 Peaxi162Scf00003g02325 Peaxi162Scf00459g00839 Peaxi162Scf00500g00076 Peaxi162Scf00128g00842 Peaxi162Scf01026g00254 Peaxi162Scf00341g00011 Peaxi162Scf00092g00114 Peaxi162Scf00847g00032 Peaxi162Scf00386g00224 Peaxi162Scf00007g00126 Peaxi162Scf00194g01053 Peaxi162Scf00064g01822 Peaxi162Scf00700g00236 Peaxi162Scf00450g00513 Peaxi162Scf00318g00210 Peaxi162Scf00330g01114 Peaxi162Scf00082g01311 Peaxi162Scf00167g00728 Peaxi162Scf00795g00002 Peaxi162Scf00772g00052 Peaxi162Scf00272g00074 Peaxi162Scf00054g00202
Peaxi162Scf00146g00320 Peaxi162Scf00161g00157 Peaxi162Scf00077g00164 Peaxi162Scf00281g00094 Peaxi162Scf00013g00228 Peaxi162Scf00149g00022 Peaxi162Scf01294g00233 Peaxi162Scf00667g00511 Peaxi162Scf00615g00064 Peaxi162Scf00485g00032 Peaxi162Scf01218g00014 Peaxi162Scf00047g00328 Peaxi162Scf00438t00051 Peaxi162Scf00834g00004 Peaxi162Scf00486g00097 Peaxi162Scf00245g00411 Peaxi162Scf00200g00039 Peaxi162Scf00009g02215 Peaxi162Scf00333g00074 Peaxi162Scf00793g00211 Peaxi162Scf00065g00327 Peaxi162Scf00791g00019 Peaxi162Scf00672g00082 Peaxi162Scf00029g00131 Peaxi162Scf00062g01022
Peaxi162Scf00153g00091 Peaxi162Scf00139g00056 Peaxi162Scf00016g01634 Peaxi162Scf00344g00092 Peaxi162Scf00154g00425 Peaxi162Scf00069g01421 Peaxi162Scf00284g00317 Peaxi162Scf00362g01167 Peaxi162Scf00450g00736 Peaxi162Scf01372g00031 Peaxi162Scf00006g00711 Peaxi162Scf00625g00027 Peaxi162Scf00643t00031 Peaxi162Scf00217g00101 Peaxi162Scf00003g01928 Peaxi162Scf00016g10236 Peaxi162Scf00155g00029 Peaxi162Scf00170g01343 Peaxi162Scf00771g00012 Peaxi162Scf00016g00136 Peaxi162Scf00473g00017 Peaxi162Scf00132g01312 Peaxi162Scf03634g00002 Peaxi162Scf00379g00086 Peaxi162Scf00981g00020
Peaxi162Scf00290g00046 Peaxi162Scf00078g00515 Peaxi162Scf00017g00045 Peaxi162Scf00011g01842 Peaxi162Scf00198g01528 Peaxi162Scf00312g00711 Peaxi162Scf00328g00319 Peaxi162Scf00197g00050 Peaxi162Scf00898g00001 Peaxi162Scf00700g00129 Peaxi162Scf00005g01013 Peaxi162Scf00438g00626 Peaxi162Scf00050g00512 Peaxi162Scf00010g00079 Peaxi162Scf00088g01327 Peaxi162Scf00005g00493 Peaxi162Scf00044g00125 Peaxi162Scf00018g00081 Peaxi162Scf00109g00049 Peaxi162Scf00186g00015 Peaxi162Scf00008g03715 Peaxi162Scf00007g01327 Peaxi162Scf00171g00065 Peaxi162Scf00062g00089 Peaxi162Scf00263g00042
Peaxi162Scf01030g00115 Peaxi162Scf00126g00626 Peaxi162Scf00339g01131 Peaxi162Scf00154g01132 Peaxi162Scf00883g01114 Peaxi162Scf00289g00310 Peaxi162Scf00060g02119 Peaxi162Scf00165g01213 Peaxi162Scf00167g01122 Peaxi162Scf01184g00140 Peaxi162Scf00772g00037 Peaxi162Scf00751g00316 Peaxi162Scf00003g03948 Peaxi162Scf00150g00710 Peaxi162Scf00190g01013 Peaxi162Scf00091g00413 Peaxi162Scf00432g00053 Peaxi162Scf00188g01023 Peaxi162Scf00665g00326 Peaxi162Scf00783g00226 Peaxi162Scf00066g00427 Peaxi162Scf00003g00057 Peaxi162Scf00570g00051 Peaxi162Scf00753g00332 Peaxi162Scf00023g00225
Peaxi162Scf00667g00045 Peaxi162Scf00683g00032 Peaxi162Scf00074g01527 Peaxi162Scf00047g00338 Peaxi162Scf00421g00028 Peaxi162Scf00397g00022 Peaxi162Scf00201g00230 Peaxi162Scf00694g00221 Peaxi162Scf00964g00022 Peaxi162Scf00188g00423 Peaxi162Scf00288g01315 Peaxi162Scf01530g00046 Peaxi162Scf00300g00044 Peaxi162Scf00074g01144 Peaxi162Scf00380g01015 Peaxi162Scf00285g00930 Peaxi162Scf00194g00625 Peaxi162Scf00047g00342 Peaxi162Scf00641g00059 Peaxi162Scf00222g00821 Peaxi162Scf00197g00002 Peaxi162Scf00183g00092 Peaxi162Scf00620g00003 Peaxi162Scf01026g00232 Peaxi162Scf00535g00003
Peaxi162Scf00363g00318 Peaxi162Scf00776g00122 Peaxi162Scf00324g00719 Peaxi162Scf00083g00425 Peaxi162Scf00481g00724 Peaxi162Scf00096g00825 Peaxi162Scf00634g00032 Peaxi162Scf00106g00517 Peaxi162Scf00129g01232 Peaxi162Scf00466g00045 Peaxi162Scf00258g00411 Peaxi162Scf00078g00059 Peaxi162Scf00131g01212 Peaxi162Scf00124g01420 Peaxi162Scf00089g00839 Peaxi162Scf00140g01322 Peaxi162Scf00254g00618 Peaxi162Scf00011g00639 Peaxi162Scf00070g00037 Peaxi162Scf00003g04620 Peaxi162Scf00066g01412 Peaxi162Scf01087g00123 Peaxi162Scf00397g00002 Peaxi162Scf00016g01220 Peaxi162Scf00334g00126
Peaxi162Scf00421g00124 Peaxi162Scf00213g01420 Peaxi162Scf00753g00022 Peaxi162Scf00119g00838 Peaxi162Scf00387g00614 Peaxi162Scf00062g00716 Peaxi162Scf00576g00121 Peaxi162Scf00681g00011 Peaxi162Scf00257g01624 Peaxi162Scf00118g01929 Peaxi162Scf00515g00430 Peaxi162Scf00132g00911 Peaxi162Scf00195g00616 Peaxi162Scf00119g00121 Peaxi162Scf00249g00062 Peaxi162Scf00328g00219 Peaxi162Scf00074g01127 Peaxi162Scf00097g00108 Peaxi162Scf00083g02016 Peaxi162Scf00152g01225 Peaxi162Scf00382g00122 Peaxi162Scf00104g00129 Peaxi162Scf00338g00218 Peaxi162Scf01108g00022 Peaxi162Scf00247g00514
Peaxi162Scf00327g00118 Peaxi162Scf00745g00846 Peaxi162Scf00071g00827 Peaxi162Scf00024g00035 Peaxi162Scf00346g00316 Peaxi162Scf00152g00313 Peaxi162Scf00138g00207 Peaxi162Scf00160g00120 Peaxi162Scf00360g00618 Peaxi162Scf00626g00012 Peaxi162Scf00367g00739 Peaxi162Scf01571g00013 Peaxi162Scf00579g00317 Peaxi162Scf00077t00161 Peaxi162Scf00700g00034 Peaxi162Scf00035g02524 Peaxi162Scf00040g03017 Peaxi162Scf00000g00728 Peaxi162Scf00580g00310 Peaxi162Scf00240g00106 Peaxi162Scf00102g00111 Peaxi162Scf00670g00346 Peaxi162Scf00041g00209 Peaxi162Scf00608g00048 Peaxi162Scf00165g01210
Peaxi162Scf00614g00073 Peaxi162Scf00006g00201 Peaxi162Scf00189g00319 Peaxi162Scf00079g01415 Peaxi162Scf00347g00714 Peaxi162Scf00017g00072 Peaxi162Scf00991g00215 Peaxi162Scf00234g00317 Peaxi162Scf00015g00444 Peaxi162Scf00195g00836 Peaxi162Scf00753g00437 Peaxi162Scf00201g00128 Peaxi162Scf00739g00412 Peaxi162Scf00006g00523 Peaxi162Scf01164g00128 Peaxi162Scf00066g00043 Peaxi162Scf01147g00005 Peaxi162Scf00828g00312 Peaxi162Scf00599g00047 Peaxi162Scf00744g00014 Peaxi162Scf00498g00025 Peaxi162Scf00045g01833 Peaxi162Scf00623g00113 Peaxi162Scf00447g00065 Peaxi162Scf00053g01411
Peaxi162Scf00363g00728 Peaxi162Scf00205g01022 Peaxi162Scf00392g00125 Peaxi162Scf00498g00029 Peaxi162Scf00394g00814 Peaxi162Scf00211g00234 Peaxi162Scf00990g10013 Peaxi162Scf00250g00049 Peaxi162Scf00006g00211 Peaxi162Scf00381g00915 Peaxi162Scf00428g00818 Peaxi162Scf00088t00131 Peaxi162Scf00460g00511 Peaxi162Scf00274g00521 Peaxi162Scf00073t00011 Peaxi162Scf00125g01017 Peaxi162Scf00876g00116 Peaxi162Scf00447g00212 Peaxi162Scf00224g00101 Peaxi162Scf00025g02015 Peaxi162Scf00159g00824 Peaxi162Scf00207g01238 Peaxi162Scf00062g00220 Peaxi162Scf00122g00410 Peaxi162Scf00016g02324
Peaxi162Scf00038g01823 Peaxi162Scf00066g01631 Peaxi162Scf00608t00012 Peaxi162Scf01176g00132 Peaxi162Scf01181g00022 Peaxi162Scf00198g01112 Peaxi162Scf00314g00733 Peaxi162Scf00173g00511 Peaxi162Scf00498g00525
